Protein biosynthesis > ribosome biogenesis > rRNA biosynthesis > rRNA transcription > rDNA transcriptional regulator (MAS2)
Anthoceros agrestis, MapMan bin assignment (PLAZA 5.0)

Identifier: 17.1.1.1.3
Parent bin: Protein biosynthesis > ribosome biogenesis > rRNA biosynthesis > rRNA transcription

Genes assigned to this bin (2):
- AagrBONN_evm.TU.Sc2ySwM_344.5133
- AagrBONN_evm.TU.Sc2ySwM_362.1784
